Organism: Malus domestica
Source: MdomesticaCyc enzyme list, placed on PMN pathways by enzyme name (computationally predicted pathway/genome database)

Reactions in order:
1. H+ + L-serine => ethanolamine + CO2 (EC 4.1.1)
   no enzyme is linked to this step in the database
2. ethanolamine + ATP => H+ + O-phosphoethanolamine + ADP (EC 2.7.1.82)
   enzyme: ethanolamine kinase, encoded by MD02G1034500, MD05G1034200, MD07G1043500, MD10G1036100, MD15G1175300, MD00G1152700
3. H+ + O-phosphoethanolamine + CTP => CDP-ethanolamine + diphosphate (EC 2.7.7.14)
   enzyme: ethanolamine-phosphate cytidylyltransferase, encoded by MD04G1180800, MD12G1196100, MD13G1236200, MD16G1241200
4. a 1,2-diacyl-sn-glycerol + CDP-ethanolamine => a phosphatidylethanolamine + CMP + H+ (EC 2.7.8.1)
   enzyme: 1,2-diacyl-sn-glycerol ethanolaminephosphotransferase, encoded by MD12G1007000, MD16G1057500, MD17G1115200

Genes (13): MD02G1034500, MD05G1034200, MD07G1043500, MD10G1036100, MD15G1175300, MD00G1152700, MD04G1180800, MD12G1196100, MD13G1236200, MD16G1241200, MD12G1007000, MD16G1057500, MD17G1115200

This is the pathway phosphatidylethanolamine biosynthesis II

Identifier: PWY4FS-6
Synonyms: Kennedy pathway
Pathway class: Phosphatidylethanolamine Biosynthesis
Evidence in the reference record: computational

Summary (from the reference record of this pathway):
Phospholipids are the major structural components of biological membranes in plants, animals, and yeasts. In plants, phospholipids predominate extra-chloroplast membranes including the plasma membrane, mitochondria membrane, endoplasmic reticulum, and microsomal membrane, with phosphatidylcholine and phosphatidylethanolamine being the major constituents. Phospholipids are mostly synthesized in the endoplasmic reticulum membrane. Once synthesized, they are transported to other phospholipid containing membranes. There are at least three different pathways contribute to phosphatidylethanolamine biosynthesis, the decarboxylation pathway (phosphatidylserine and phosphatidylethanolamine biosynthesis I), the phosphoethanolamine transfer pathway (depicted here), and the base (head group) exchange reaction (a phosphatidylethanolamine + L-serine <=> a phosphatidylserine + ethanolamine). The phosphoethanolamine transfer pathway (this one) is believed to be the major pathway in phosphatidylserine biosynthesis.
